# Nucleocytoplasmic transport - Halalkalicoccus jeotgali
KEGG pathway hje03013
Organism: Halalkalicoccus jeotgali (Prokaryotes > Archaea > Methanobacteriota > Halalkalicoccus)
The steps and any description are KEGG's general ones. This genome's genes are matched to them by orthology.
Class: Genetic Information Processing > Translation

The exchange of molecules between the nucleus and cytoplasm is mediated through nuclear pore complexes (NPCs) embedded in the nuclear envelope. The NPC is composed of highly conserved, distinct structural modules: the inner pore ring, the cytoplasmic and nuclear rings as well as the cytoplasmic filaments and the nuclear basket. Nuclear transport receptors (e.g. importins and exportins) mediate translocation of cargos through the NPC. Cargo proteins harbouring a nuclear export signal (NES) bind to exportins and Ran-GTP to form an export complex in the nucleoplasm. Nuclear export of bulk mRNA is provided by the non-karyopherin transport proteins TAP-p15 in a Ran-GTP-independent manner. Several EJC factors are known to function in mRNA export.

Genes
- HacjB3_04530: protein synthesis factor GTP-binding protein [K03231]
- HacjB3_15175: elongation factor 1-alpha [K03231]
- HacjB3_01330: NMD3 family protein [K07562]
